One subsystem of phaeogem Chordaria linearis, a genome-scale metabolic model of Chordaria linearis: 11 reactions and 26 genes.

1. acyl-CoA:glycerone-phosphate O-acyltransferase
   a long-chain fatty acyl-CoA + glycerone phosphate -> a 1-long-chain acyl-glycerone 3-phosphate + CoA  (cytosol)
   Genes: (C_linearis_contig132_2619_1) or (C_linearis_contig39_9718_1) or (C_linearis_contig20_5078_1)

2. 1-acyl-glycerone-3-phosphate:long-chain-alcohol O-3-phospho-2-oxopropanyltransferase
   a 1-long-chain acyl-glycerone 3-phosphate + a long-chain fatty alcohol -> a 1-alkyl-glycerone 3-phosphate + a long-chain fatty acid + H+  (cytosol)
   Genes: C_linearis_contig16_3769_1

3. acyl/alkyl-DHAP reductase
   a 1-alkyl-glycerone 3-phosphate + NADPH + H+ -> a 1-alkyl-sn-glycerol 3-phosphate + NADP+  (cytosol)
   Genes: C_linearis_contig42_10579_1

4. choline kinase
   choline + ATP -> H+ + phosphocholine + ADP  (cytosol)
   Genes: (C_linearis_contig61_13443_1) or (C_linearis_contig57_12652_1) or (C_linearis_contig59_12853_1) or (C_linearis_contig11_1221_1)

5. CTP:choline-phosphate cytidylyltransferase
   CTP + phosphocholine + H+ -> CDP-choline + diphosphate  (cytosol)
   Genes: (C_linearis_contig61_13363_1) or (C_linearis_contig19_4639_1)

6. diacylglycerol cholinephosphotransferase
   a 2-acyl-1-alkyl-sn-glycerol + CDP-choline -> a plasmanylcholine + CMP + H+  (cytosol)
   Genes: (C_linearis_contig91_16841_1 and C_linearis_contig8_15514_1) or (C_linearis_contig43_10618_1) or (C_linearis_contig20_5107_1) or (C_linearis_contig8_15514_1) or (C_linearis_contig91_16841_1)

7. ATP:ethanolamine O-phosphotransferase
   ethanolamine + ATP -> H+ + O-phosphoethanolamine + ADP  (cytosol)
   Genes: (C_linearis_contig11_1221_1) or (C_linearis_contig61_13443_1) or (C_linearis_contig57_12652_1) or (C_linearis_contig59_12853_1)

8. CTP:ethanolamine-phosphate cytidylyltransferase
   H+ + O-phosphoethanolamine + CTP -> CDP-ethanolamine + diphosphate  (cytosol)
   Genes: C_linearis_contig1_95_1

9. ethanolaminephosphotransferase
   CDP-ethanolamine + a 2-acyl-1-alkyl-sn-glycerol -> CMP + H+ + a plasmanylethanolamine  (cytosol)
   Genes: (C_linearis_contig43_10618_1 and C_linearis_contig20_5107_1) or (C_linearis_contig1_158_1) or (C_linearis_contig43_10618_1) or (C_linearis_contig20_5107_1) or (C_linearis_contig2_4739_1)

10. RXN-17730
   a 2-acyl-1-alkyl-sn-glycerol 3-phosphate + H2O -> a 2-acyl-1-alkyl-sn-glycerol + phosphate  (cytosol)
   Genes: (C_linearis_contig44_10845_1) or (C_linearis_contig11_1277_1) or (C_linearis_contig48_11243_1) or (C_linearis_contig15_3226_1) or (C_linearis_contig109_1109_1) or (C_linearis_contig5_11480_1) or (C_linearis_contig65_13820_1)

11. RXN-17734
   a plasmenylethanolamine + H2O -> a 2-acyl-1-Z-alk-1-enyl-sn-glycerol + O-phosphoethanolamine + H+  (cytosol)
   Genes: C_linearis_contig26_6542_1

Genes: C_linearis_contig132_2619_1, C_linearis_contig39_9718_1, C_linearis_contig20_5078_1, C_linearis_contig1_95_1, C_linearis_contig61_13363_1, C_linearis_contig19_4639_1, C_linearis_contig16_3769_1, C_linearis_contig61_13443_1, C_linearis_contig57_12652_1, C_linearis_contig59_12853_1, C_linearis_contig11_1221_1, C_linearis_contig42_10579_1, C_linearis_contig44_10845_1, C_linearis_contig11_1277_1, C_linearis_contig48_11243_1, C_linearis_contig15_3226_1, C_linearis_contig109_1109_1, C_linearis_contig5_11480_1, C_linearis_contig65_13820_1, C_linearis_contig43_10618_1, C_linearis_contig20_5107_1, C_linearis_contig1_158_1, C_linearis_contig2_4739_1, C_linearis_contig91_16841_1, C_linearis_contig8_15514_1, C_linearis_contig26_6542_1

Subsystem: plasmalogen biosynthesis I (aerobic)